MapMan bin: Redox homeostasis > glutathione-based redox regulation > glutathione S-transferase activities > class phi glutathione S-transferase
Species: Oryza sativa Japonica Group
Database: MapMan bin assignment (MapMan store resource 541)
Identifier: 10.3.3.4
Parent bin: Redox homeostasis > glutathione-based redox regulation > glutathione S-transferase activities

Genes assigned to this bin (17):
LOC4325710, LOC4331534, LOC4326828, LOC4349270, LOC4325707, LOC4331533, LOC4325704, LOC4331535, LOC4326887, LOC4325709, LOC4326483, LOC4346255, LOC_Os05g05620, LOC4331532, LOC4325437, LOC4325715, LOC4325712
